Organism: Baekduia soli. Proteins placed by automatic annotation (unreviewed entries).

Sub-pathway: thiamine phosphate from 4-amino-2-methyl-5-diphosphomethylpyrimidine and 4-methyl-5-(2-phosphoethyl)-thiazole
Step 1 of 1: thiamine phosphate synthase (EC 2.5.1.3). Genes: thiE (FSW04_04675, A0A5B8UCR6)
  2-[(2R,5Z)-2-carboxy-4-methylthiazol-5(2H)-ylidene]ethyl phosphate + 4-amino-2-methyl-5-(diphosphooxymethyl)pyrimidine + 2 H(+) = thiamine phosphate + CO2 + diphosphate [RHEA:47844]
  4-methyl-5-(2-phosphooxyethyl)-thiazole + 4-amino-2-methyl-5-(diphosphooxymethyl)pyrimidine + H(+) = thiamine phosphate + diphosphate [RHEA:22328]
  2-(2-carboxy-4-methylthiazol-5-yl)ethyl phosphate + 4-amino-2-methyl-5-(diphosphooxymethyl)pyrimidine + 2 H(+) = thiamine phosphate + CO2 + diphosphate [RHEA:47848]

Sub-pathway: thiamine diphosphate from thiamine phosphate
Step 1 of 1: thiamine-phosphate kinase (EC 2.7.4.16). Genes: thiL (FSW04_03395, A0A5B8U152)
  thiamine phosphate + ATP = thiamine diphosphate + ADP [RHEA:15913]

Not placed at a step:
Member: glycine oxidase (EC 1.4.3.19). Genes: thiO (FSW04_04680, A0A5B8UBQ7)
  glycine + O2 + H2O = glyoxylate + H2O2 + NH4(+) [RHEA:11532]
Member: phosphomethylpyrimidine synthase (EC 4.1.99.17). Genes: thiC (FSW04_07460, A0A5B8U3K2), thiC (FSW04_13970, A0A5B8U621)
  5-amino-1-(5-phospho-beta-D-ribosyl)imidazole + S-adenosyl-L-methionine = 4-amino-2-methyl-5-(phosphooxymethyl)pyrimidine + CO + 5'-deoxyadenosine + formate + L-methionine + 3 H(+) [RHEA:24840]
Member: thiazole synthase (EC 2.8.1.10). Genes: thiG (FSW04_04690, A0A5B8U274)
  [ThiS sulfur-carrier protein]-C-terminal-Gly-aminoethanethioate + 2-iminoacetate + 1-deoxy-D-xylulose 5-phosphate = [ThiS sulfur-carrier protein]-C-terminal Gly-Gly + 2-[(2R,5Z)-2-carboxy-4-methylthiazol-5(2H)-ylidene]ethyl phosphate + 2 H2O + H(+) [RHEA:26297]

Pathway: thiamine diphosphate biosynthesis (cofactor biosynthesis) in Baekduia soli.
